One subsystem of KBase model GCF_000153405.2, a genome-scale metabolic model of Psychromonas sp. CNPT3: 12 reactions and 8 genes.
The model file names no subsystems; reactions are grouped by the subsystem or pathway that their identifiers have in BiGG, VMH, KEGG or MetaCyc, so a group may be only a fragment of its pathway.

1. pyridoxine 5'-phosphate synthase, EC 2.6.99.2
   1-deoxy-D-xylulose5-phosphate + 3-Amino-2-oxopropyl phosphate => 2 H2O + Phosphate + H+ + Pyridoxine phosphate  (cytosol)
   Genes: PCNPT3_RS03100
   KEGG R05838

2. ATP:pyridoxine 5'-phosphotransferase, EC 2.7.1.-, 2.7.1.35
   ATP + Pyridoxol <=> ADP + H+ + Pyridoxine phosphate  (cytosol)
   Genes: PCNPT3_RS12105
   KEGG R01909

3. Pyridoxine 5-phosphate:oxygen oxidoreductase (deaminating), EC 1.4.3.5
   O2 + Pyridoxine phosphate => Pyridoxal phosphate + H2O2  (cytosol)
   Genes: PCNPT3_RS08375
   KEGG R00278

4. ATP:pyridoxal 5'-phosphotransferase, EC 2.7.1.35
   ATP + Pyridoxal <=> ADP + Pyridoxal phosphate + H+  (cytosol)
   Genes: PCNPT3_RS12105
   KEGG R00174

5. D-erythrose 4-phosphate:NAD+ oxidoreductase, EC 1.2.1.72
   H2O + NAD + D-Erythrose4-phosphate => NADH + 2 H+ + 4-Phosphoerythronate  (cytosol)
   Genes: PCNPT3_RS05485
   KEGG R01825

6. 4-phospho-D-erythronate:NAD+ 2-oxidoreductase, EC 1.1.1.290
   NAD + 4-Phosphoerythronate <=> NADH + H+ + 2-Oxo-3-hydroxy-4-phosphobutanoate  (cytosol)
   Genes: PCNPT3_RS06115
   KEGG R04210

7. O-Phospho-4-hydroxy-L-threonine:2-oxoglutarate aminotransferase, EC 2.6.1.52
   2-Oxoglutarate + 4-(Phosphonooxy)-threonine <=> L-Glutamate + 2-Oxo-3-hydroxy-4-phosphobutanoate  (cytosol)
   Genes: PCNPT3_RS03505
   KEGG R05085

8. NAD-dependent threonine 4-phosphate dehydrogenase, EC 1.1.1.262
   NAD + 4-(Phosphonooxy)-threonine <=> NADH + H+ + 2-Amino-3-oxo-4-phosphonooxybutyrate  (cytosol)
   Genes: PCNPT3_RS04055
   KEGG R05681

9. O-Phospho-4-hydroxy-L-threonine phospho-lyase (adding water), EC 4.2.3.1
   H2O + 4-(Phosphonooxy)-threonine => Phosphate + 4-Hydroxy-L-threonine  (cytosol)
   Genes: PCNPT3_RS03980
   KEGG R05086

10. ATP:pyridoxal 5'-phosphotransferase, EC 2.7.1.35
   ATP + PM <=> ADP + H+ + Pyridoxamine phosphate  (cytosol)
   Genes: PCNPT3_RS12105
   KEGG R02493

11. Pyridoxamine-5'-phosphate:oxygen oxidoreductase (deaminating), EC 1.4.3.5
   H2O + O2 + Pyridoxamine phosphate => NH3 + Pyridoxal phosphate + H2O2  (cytosol)
   Genes: PCNPT3_RS08375
   KEGG R00277

12. Pyridoxal 5-phosphate synthase
   L-Glutamine + Glyceraldehyde3-phosphate + D-Ribulose5-phosphate => 3 H2O + Phosphate + Pyridoxal phosphate + L-Glutamate + H+  (cytosol)

Genes: PCNPT3_RS03100, PCNPT3_RS05485, PCNPT3_RS08375, PCNPT3_RS04055, PCNPT3_RS06115, PCNPT3_RS12105, PCNPT3_RS03980, PCNPT3_RS03505

Subsystem: Vitamin B6 metabolism